Siroheme biosynthesis in Kangiella sediminilitoris

Class: Porphyrin-containing compound metabolism. Proteins placed by automatic annotation (unreviewed entries).

Sub-pathway: sirohydrochlorin from precorrin-2
Step 1 of 1: precorrin-2 dehydrogenase (EC 1.3.1.76). Genes: KS2013_1331 (A0A1B3BB78)
  precorrin-2 + NAD(+) = sirohydrochlorin + NADH + 2 H(+) [RHEA:15613]
